Lipid IV(A) biosynthesis in Nicotiana sylvestris

Class: Glycolipid biosynthesis. Proteins placed by automatic annotation (unreviewed entries).

Other members. Genes: LOC104215422 (A0A1U7VNQ6)
